Organism: Theobroma cacao
Source: CocoaCyc enzyme list, placed on PMN pathways by enzyme name (computationally predicted pathway/genome database)

Steps:
1. H+ + L-serine => ethanolamine + CO2 (EC 4.1.1)
   no enzyme is linked to this step in the database
2. ethanolamine + ATP => H+ + O-phosphoethanolamine + ADP (EC 2.7.1.82)
   enzyme: ethanolamine kinase, encoded by Thecc.10G140500, Thecc.09G124100, Thecc.08G160300
3. H+ + O-phosphoethanolamine + CTP => CDP-ethanolamine + diphosphate (EC 2.7.7.14)
   enzyme: ethanolamine-phosphate cytidylyltransferase, encoded by Thecc.09G189300
4. a 1,2-diacyl-sn-glycerol + CDP-ethanolamine => a phosphatidylethanolamine + CMP + H+ (EC 2.7.8.1)
   enzyme: 1,2-diacyl-sn-glycerol ethanolaminephosphotransferase, encoded by Thecc.02G315000

Genes (5): Thecc.10G140500, Thecc.09G124100, Thecc.08G160300, Thecc.09G189300, Thecc.02G315000

The pathway described above is: phosphatidylethanolamine biosynthesis II

Identifier: PWY4FS-6
Synonyms: Kennedy pathway
Pathway class: Phosphatidylethanolamine Biosynthesis
Evidence in the reference record: computational

Summary (from the reference record of this pathway):
Phospholipids are the major structural components of biological membranes in plants, animals, and yeasts. In plants, phospholipids predominate extra-chloroplast membranes including the plasma membrane, mitochondria membrane, endoplasmic reticulum, and microsomal membrane, with phosphatidylcholine and phosphatidylethanolamine being the major constituents. Phospholipids are mostly synthesized in the endoplasmic reticulum membrane. Once synthesized, they are transported to other phospholipid containing membranes. There are at least three different pathways contribute to phosphatidylethanolamine biosynthesis, the decarboxylation pathway (phosphatidylserine and phosphatidylethanolamine biosynthesis I), the phosphoethanolamine transfer pathway (depicted here), and the base (head group) exchange reaction (a phosphatidylethanolamine + L-serine <=> a phosphatidylserine + ethanolamine). The phosphoethanolamine transfer pathway (this one) is believed to be the major pathway in phosphatidylserine biosynthesis.
